Path2Models BMID000000140790: Amino sugar and nucleotide sugar metabolism
Organism: Brucella suis biovar 1 (strain 1330)
30 reactions and 24 genes.
The model assigns no subsystems; reactions are grouped by the KEGG pathway of their KEGG reaction, so a group may be only a fragment of its pathway. Arrows are two-way because the pipeline did not curate directions.

1. GDP-L-fucose:NADP+ 4-oxidoreductase (3,5-epimerizing) (MNXR2597_i), EC 1.1.1.271
   H(+) + GDP-4-dehydro-6-deoxy-alpha-D-mannose(2-) + NADPH ⇌ GDP-beta-L-fucose(2-) + NADP(+)  (intracellular)
   Genes: BR_RS11995 [BRA0418]

2. UDP-N-acetylmuramate:NADP+ oxidoreductase (MNXR55988_i), EC 1.1.1.158
   H(+) + UDP-N-acetyl-3-O-(1-carboxylatovinyl)-alpha-D-glucosamine + NADPH ⇌ NADP(+) + UDP-N-acetyl-alpha-D-muramate  (intracellular)
   Genes: murB [BR1429]

3. UDP-N-acetylmuramate:NADP+ oxidoreductase (MNXR56251_i), EC 1.1.1.158
   H(+) + NADH(2-) + UDP-N-acetyl-3-O-(1-carboxylatovinyl)-alpha-D-glucosamine ⇌ UDP-N-acetyl-alpha-D-muramate + NAD(+)  (intracellular)
   Genes: murB [BR1429]

4. UDP-glucose:NAD+ 6-oxidoreductase (MNXR24865_i), EC 1.1.1.22
   H2O + UDP-D-glucose(2-) + 2 NAD(+) ⇌ 3 H(+) + 2 NADH(2-) + UDP-alpha-D-glucuronate(3-)  (intracellular)
   Genes: BR_RS12580 [BRA0545]

5. GDP-mannose 4,6-hydro-lyase (GDP-4-dehydro-6-deoxy-D-mannose-forming) (MNXR2783_i), EC 4.2.1.47
   H2O + GDP-4-dehydro-6-deoxy-alpha-D-mannose(2-) ⇌ GDP-alpha-D-mannose  (intracellular)
   Genes: gmd [BR0522] or gmd [BRA0419]

6. GTP:alpha-D-mannose-1-phosphate guanylyltransferase (MNXR3412_i), EC 2.7.7.13
   H(+) + GTP + alpha-D-mannose 1-phosphate(2-) ⇌ diphosphate(3-) + GDP-alpha-D-mannose  (intracellular)
   Genes: BR_RS02475 [BR0538] or BR_RS11635 [BRA0347]

7. GDP:D-mannose-1-phosphate guanylyltransferase (MNXR55693_i), EC 2.7.7.22
   H(+) + GDP-alpha-D-mannose + phosphate ⇌ H(+) + GDP(2-) + alpha-D-mannose 1-phosphate(2-)  (intracellular)
   Genes: BR_RS02475 [BR0538] or BR_RS11635 [BRA0347]

8. D-mannose 6-phosphate 1,6-phosphomutase (MNXR4351_i), EC 5.4.2.8
   alpha-D-mannose 1-phosphate(2-) ⇌ D-mannopyranose 6-phosphate(2-)  (intracellular)
   Genes: BR_RS02470 [BR0537] or BR_RS11640 [BRA0348]

9. Protein-N(pai)-phosphohistidine:sugar N(pai)-phosphotransferase (MNXR15097_i), EC 2.7.1.69
   2 H(+) + D-mannopyranose 6-phosphate(2-) + Protein histidine ⇌ D-mannopyranose + Protein N(pi)-phospho-L-histidine  (intracellular)
   Genes: BR_RS09645 [BR2094]

10. ATP:D-mannose 6-phosphotransferase (MNXR2949_i), EC 2.7.1.1, 2.7.1.7
   H(+) + D-mannopyranose 6-phosphate(2-) + ADP ⇌ D-mannopyranose + ATP  (intracellular)
   Genes: BR_RS09645 [BR2094]

11. D-mannose-6-phosphate aldose-ketose-isomerase (MNXR35641_i), EC 5.3.1.8
   beta-D-fructofuranose 6-phosphate(2-) ⇌ D-mannopyranose 6-phosphate(2-)  (intracellular)
   Genes: BR_RS02480 [BR0539]

12. UTP:alpha-D-glucose-1-phosphate uridylyltransferase (MNXR37123_i), EC 2.7.7.9
   H(+) + diphosphate(3-) + UDP-D-glucose(2-) ⇌ H(+) + UTP (3-) + alpha-D-glucose 1-phosphate(2-)  (intracellular)
   Genes: galU [BRA0071]

13. alpha-D-Glucose 1-phosphate 1,6-phosphomutase (MNXR34277_i), EC 5.4.2.10, 5.4.2.2, 5.4.2.5, 5.4.2.6, 5.4.2.8
   alpha-D-glucose 6-phosphate(2-) ⇌ alpha-D-glucose 1-phosphate(2-)  (intracellular)
   Genes: BR_RS00270 [BR0058]

14. CTP:alpha-D-glucose-1-phosphate cytidylyltransferase (MNXR33817_i), EC 2.7.7.33
   H(+) + diphosphate(3-) + CDP-D-glucose(2-) ⇌ H(+) + CTP(3-) + alpha-D-glucose 1-phosphate(2-)  (intracellular)
   Genes: BR_RS12110 [BRA0439]

15. UTP:N-acetyl-alpha-D-glucosamine-1-phosphate uridylyltransferase (MNXR5200_i), EC 2.7.7.23
   H(+) + diphosphate(3-) + UDP-N-acetyl-alpha-D-glucosamine(2-) ⇌ H(+) + UTP (3-) + N-acetyl-alpha-D-glucosamine 1-phosphate(2-)  (intracellular)
   Genes: glmU [BRA0583]

16. Acetyl-CoA:D-glucosamine-1-phosphate N-acetyltransferase (MNXR2417_i), EC 2.3.1.157
   H(+) + CoA + N-acetyl-alpha-D-glucosamine 1-phosphate(2-) ⇌ acetyl-CoA(4-) + alpha-D-glucosamine 1-phosphate(1-)  (intracellular)
   Genes: glmU [BRA0583]

17. acetyl-CoA:D-glucosamine-6-phosphate N-acetyltransferase (MNXR375_i), EC 2.3.1.4
   H(+) + CoA + N-acetyl-D-glucosamine 6-phosphate ⇌ acetyl-CoA(4-) + 2-ammonio-2-deoxy-D-glucopyranose 6-phosphate(1-)  (intracellular)
   Genes: nagA [BRA0911]

18. L-glutamine:D-fructose-6-phosphate isomerase (deaminating) (MNXR37162_i), EC 2.6.1.16
   L-glutamine zwitterion + beta-D-fructofuranose 6-phosphate(2-) ⇌ 2-ammonio-2-deoxy-D-glucopyranose 6-phosphate(1-) + L-glutamate  (intracellular)
   Genes: glmS [BRA0582]

19. N-Acetyl-D-glucosamine-6-phosphate amidohydrolase (MNXR542_i), EC 3.5.1.25
   H2O + N-acetyl-D-glucosamine 6-phosphate ⇌ acetate + 2-ammonio-2-deoxy-D-glucopyranose 6-phosphate(1-)  (intracellular)
   Genes: nagA [BRA0911]

20. D-Glucosamine 1-phosphate 1,6-phosphomutase (MNXR4183_i), EC 5.4.2.10, 5.4.2.2
   alpha-D-glucosamine 1-phosphate(1-) ⇌ 2-ammonio-2-deoxy-D-glucopyranose 6-phosphate(1-)  (intracellular)
   Genes: glmM [BR1690]

21. D-glucosamine-6-phosphate aminohydrolase (ketol isomerizing) (MNXR37125_i), EC 3.5.99.6
   H2O + 2-ammonio-2-deoxy-D-glucopyranose 6-phosphate(1-) ⇌ NH4(+) + beta-D-fructofuranose 6-phosphate(2-)  (intracellular)
   Genes: glmS [BRA0582]

22. alpha-D-Glucose 6-phosphate ketol-isomerase (MNXR35757_i), EC 5.3.1.9
   beta-D-fructofuranose 6-phosphate(2-) ⇌ alpha-D-glucose 6-phosphate(2-)  (intracellular)
   Genes: pgi [BR0285]

23. ATP:alpha-D-glucose 6-phosphotransferase (MNXR14890_i), EC 2.7.1.1, 2.7.1.2
   H(+) + alpha-D-glucose 6-phosphate(2-) + ADP ⇌ ATP + alpha-D-glucose  (intracellular)
   Genes: BR_RS14955 [BRA1049]

24. Polyphosphate:D-glucose 6-phosphotransferase (MNXR14977_i), EC 2.7.1.63
   an oligophosphate + alpha-D-glucose ⇌ an oligophosphate + alpha-D-glucose 6-phosphate(2-)  (intracellular)
   Genes: BR_RS14955 [BRA1049]

25. ATP:D-fructose 6-phosphotransferase (MNXR35952_i), EC 2.7.1.1, 2.7.1.4
   H(+) + ADP + beta-D-fructofuranose 6-phosphate(2-) ⇌ beta-D-fructofuranose + ATP  (intracellular)
   Genes: BR_RS00535 [BR0115]

26. UDP-glucose 4-epimerase (MNXR55998_i), EC 5.1.3.2
   UDP-D-glucose(2-) ⇌ UDP-alpha-D-galactose  (intracellular)
   Genes: galE [BR1066] or galE [BRA0543]

27. Phosphoenolpyruvate:UDP-N-acetyl-D-glucosamine 1-carboxyvinyl-transferase (MNXR55980_i), EC 2.5.1.7
   UDP-N-acetyl-alpha-D-glucosamine(2-) + phosphoenolpyruvate ⇌ UDP-N-acetyl-3-O-(1-carboxylatovinyl)-alpha-D-glucosamine + phosphate  (intracellular)
   Genes: murA [BR0254]

28. N-Acetyl-D-glucosamine 6-phosphate 2-epimerase (MNXR55038_i), EC 5.1.3.9
   N-acetyl-D-glucosamine 6-phosphate ⇌ N-acetyl-D-mannosamine-6-phosphate  (intracellular)
   Genes: BR_RS11955 [BRA0411]

29. ATP:N-acyl-D-mannosamine 6-phosphotransferase (MNXR55039_i), EC 2.7.1.59, 2.7.1.60
   H(+) + N-acetyl-D-mannosamine-6-phosphate + ADP ⇌ ATP + N-acetyl-alpha-D-mannosamine  (intracellular)
   Genes: BR_RS11955 [BRA0411]

30. chitobiose N-acetylglucosaminohydrolase (MNXR5635_i), EC 3.2.1.52
   N,N'-diacetylchitobiose + H2O ⇌ 2 N-acetyl-D-glucosamine  (intracellular)
   Genes: nagZ [BR0879]